# Peroxisome - Egretta garzetta (little egret)
KEGG pathway egz04146
Organism: Egretta garzetta (little egret) (Eukaryotes > Animals > Birds > other Neoaves)
Projected from a reference pathway through KEGG orthologs, so not all of it need apply to this organism.
Only part of this genome's gene assignments is listed here.
Class: Cellular Processes > Transport and catabolism

Interactions and regulation (reference wiring, genes placed by orthology)
  Key: -> activation, -| inhibition, => induced expression, =| repressed expression, --- binding, -+- dissociation, ..> indirect effect, -/- lost interaction, ... state change.
  PEX1 is linked to PEX6 (relation type not given)
  PEX6 is linked to PEX26 (relation type not given)
  PEX7 is linked to PEX5/PEX5L (relation type not given)
  PEX5/PEX5L is linked to PEX14 (relation type not given)
  PEX13 is linked to PEX14 (relation type not given)

Genes
  IDH1 (104125087): isocitrate dehydrogenase [NADP] cytoplasmic [K00031; EC 1.1.1.42]
  XDH (104134615): xanthine dehydrogenase/oxidase [K00106; EC 1.17.1.4, 1.17.3.2]
  ACOX1 (104125311): peroxisomal acyl-coenzyme A oxidase 1 [K00232; EC 1.3.3.6]
  ACOX3 (104130192): peroxisomal acyl-coenzyme A oxidase 3 [K00232; EC 1.3.3.6]
  DDO (104131559): D-aspartate oxidase [K00272; EC 1.4.3.1]
  DAO (104123874): D-amino-acid oxidase [K00273; EC 1.4.3.3]
  PAOX (104125146): peroxisomal N(1)-acetyl-spermine/spermidine oxidase [K00308; EC 1.5.3.13]
  104135766: LOW QUALITY PROTEIN: phytanoyl-CoA dioxygenase, peroxisomal-like [K00477; EC 1.14.11.18]
  104135767: phytanoyl-CoA dioxygenase, peroxisomal-like [K00477; EC 1.14.11.18]
  CRAT (104122444): carnitine O-acetyltransferase [K00624; EC 2.3.1.7]
  GNPAT (104131069): dihydroxyacetone phosphate acyltransferase [K00649; EC 2.3.1.42]
  BAAT (104134405): bile acid-CoA:amino acid N-acyltransferase [K00659; EC 2.3.1.65, 3.1.2.27, 3.1.2.2]
  AGPS (104132708): alkyldihydroxyacetonephosphate synthase, peroxisomal [K00803; EC 2.5.1.26]
  AGXT (104131298): LOW QUALITY PROTEIN: serine--pyruvate aminotransferase [K00830; EC 2.6.1.44, 2.6.1.45, 2.6.1.51]
  MVK (104123811): mevalonate kinase [K00869; EC 2.7.1.36]
  MLYCD (104133771): malonyl-CoA decarboxylase, mitochondrial [K01578; EC 4.1.1.9]
  HMGCLL1 (104126234): 3-hydroxymethyl-3-methylglutaryl-CoA lyase, cytoplasmic [K01640; EC 4.1.3.4]
  HMGCL (104134910): hydroxymethylglutaryl-CoA lyase, mitochondrial [K01640; EC 4.1.3.4]
  AMACR (104133917): alpha-methylacyl-CoA racemase [K01796; EC 5.1.99.4]
  ACSL1 (104129474): long-chain-fatty-acid--CoA ligase 1 isoform X1 [K01897; EC 6.2.1.3]
  ACSL5 (104130412): long-chain-fatty-acid--CoA ligase 5 isoform X1 [K01897; EC 6.2.1.3]
  ACSL4 (104133267): long-chain-fatty-acid--CoA ligase 4 [K01897; EC 6.2.1.3]
  ACSL6 (104133551): long-chain-fatty-acid--CoA ligase 6 isoform X1 [K01897; EC 6.2.1.3]
  ACSL3 (104135471): long-chain-fatty-acid--CoA ligase 3 isoform X1 [K01897; EC 6.2.1.3]
  NUDT13 (104128409): nucleoside diphosphate-linked moiety X motif 13 [K03426; EC 3.6.1.22]
  NUDT12 (104135061): peroxisomal NADH pyrophosphatase NUDT12 isoform X1 [K03426; EC 3.6.1.22]
  CAT (104124683): catalase [K03781; EC 1.11.1.6]
  SOD2 (104124809): superoxide dismutase [Mn], mitochondrial [K04564; EC 1.15.1.1]
  SOD1 (104128157): superoxide dismutase [Cu-Zn] [K04565; EC 1.15.1.1]
  ABCD2 (104123796): ATP-binding cassette sub-family D member 2 [K05676; EC 7.6.2.4]
  ABCD3 (104134020): ATP-binding cassette sub-family D member 3 [K05677; EC 7.6.2.4]
  ABCD4 (104133236): LOW QUALITY PROTEIN: ATP-binding cassette sub-family D member 4 [K05678; EC 7.6.2.8]
  CROT (104128762): peroxisomal carnitine O-octanoyltransferase [K05940; EC 2.3.1.137]
  PEX2 (104122369): peroxisome biogenesis factor 2 [K06664; EC 2.3.2.27, 2.3.2.36]
  ACAA1 (104130983): 3-ketoacyl-CoA thiolase, peroxisomal [K07513; EC 2.3.1.16]
  EHHADH (104131306): peroxisomal bifunctional enzyme [K07514; EC 4.2.1.17, 1.1.1.35, 5.3.3.8]
  PECR (104133727): peroxisomal trans-2-enoyl-CoA reductase [K07753; EC 1.3.1.38]
  EPHX2 (104132029): bifunctional epoxide hydrolase 2 [K08726; EC 3.3.2.10, 3.1.3.76]
  104125252: very long-chain acyl-CoA synthetase-like [K08746; EC 6.2.1.-, 6.2.1.3]
  SLC27A2 (104130796): very long-chain acyl-CoA synthetase [K08746; EC 6.2.1.-, 6.2.1.3]
  SCP2 (104131500): LOW QUALITY PROTEIN: non-specific lipid-transfer protein [K08764; EC 2.3.1.176]
  ACOX2 (104134791): peroxisomal acyl-coenzyme A oxidase 2 [K10214; EC 1.17.99.3]
  HAO2 (104126517): hydroxyacid oxidase 2 isoform X1 [K11517; EC 1.1.3.15]
  HAO1 (104128715): hydroxyacid oxidase 1 [K11517; EC 1.1.3.15]
  ACOT8 (104127963): acyl-coenzyme A thioesterase 8 [K11992; EC 3.1.2.27]
  HACL1 (104126084): 2-hydroxyacyl-CoA lyase 1 [K12261; EC 4.1.2.63]
  HSD17B4 (104122491): peroxisomal multifunctional enzyme type 2 [K12405; EC 1.1.1.-, 4.2.1.107, 4.2.1.119]
  DECR2 (104127269): peroxisomal 2,4-dienoyl-CoA reductase [K13237; EC 1.3.1.124]
  ECI2 (104127681): enoyl-CoA delta isomerase 2, mitochondrial isoform X1 [K13239; EC 5.3.3.8]
  NOS2 (104121908): nitric oxide synthase, inducible [K13241; EC 1.14.13.39]
  PRDX1 (104126261): peroxiredoxin-1 isoform X1 [K13279; EC 1.11.1.24]
  GSTK1 (104126612): glutathione S-transferase kappa 1 [K13299; EC 2.5.1.18]
  PEX16 (104134115): peroxin-16 [K13335]
  PEX3 (104131129): peroxisomal biogenesis factor 3 [K13336]
  PEX1 (104128927): peroxisome biogenesis factor 1 isoform X1 [K13338; EC 3.6.4.-]
  PEX6 (104128799): peroxisome biogenesis factor 6 [K13339; EC 3.6.4.-]
  PEX26 (104134394): peroxin-26 [K13340]
  PEX7 (104131142): peroxin-7 [K13341]
  PEX5 (104126610): peroxisomal biogenesis factor 5 [K13342]
  PEX5L (104129985): PEX5-related protein [K13342]
  PEX14 (104133132): peroxisomal membrane protein PEX14 [K13343]
  PEX13 (104128694): peroxin-13 [K13344]
  PEX12 (104131810): LOW QUALITY PROTEIN: peroxisome assembly protein 12 [K13345]
  PEX10 (104134578): peroxisome biogenesis factor 10 [K13346; EC 2.3.2.27]
  MPV17L2 (104135648): protein Mpv17 [K13348]
  MPV17L (104126955): Mpv17-like protein [K13349]
  PXMP4 (104124978): peroxisomal membrane protein 4 [K13350]
  PEX11A (104123598): peroxin-11A [K13351]
  PEX11B (104133360): peroxin-11B [K13352]
  PEX11G (104124425): peroxin-11C [K13353]
  SLC25A17 (104134246): solute carrier family 25 (peroxisomal adenine nucleotide transporter), member 17 [K13354]
  NUDT19 (104125591): nucleoside diphosphate-linked moiety X motif 19, mitochondrial [K13355; EC 3.6.1.77]
  FAR1 (104123413): fatty acyl-CoA reductase 1 [K13356; EC 1.2.1.84]
  FAR2 (104124219): fatty acyl-CoA reductase 2 isoform X1 [K13356; EC 1.2.1.84]
  NUDT7 (104133759): peroxisomal coenzyme A diphosphatase NUDT7 [K17879; EC 3.6.1.77]
